Ubiquinone and other terpenoid-quinone biosynthesis in Candidatus Liberibacter solanacearum CLso-ZC1
Subsystem of KBase model GCF_000183665.1, a genome-scale metabolic model of Candidatus Liberibacter solanacearum CLso-ZC1. It holds 14 reactions and 3 genes.
The model file names no subsystems; reactions are grouped by the subsystem or pathway that their identifiers have in BiGG, VMH, KEGG or MetaCyc, so a group may be only a fragment of its pathway.

1. solanesyl-diphosphate:4-hydroxybenzoate nonaprenyltransferase, EC 2.5.1.39
   4-Hydroxybenzoate + Solanesyl diphosphate <=> PPi + H+ + Nonaprenyl-4-hydroxybenzoate  (cytosol)
   Genes: ubiA

2. all-trans-octaprenyl-diphosphate:4-hydroxybenzoate 3-octaprenyltransferase, EC 2.5.1.-, 2.5.1.39
   4-Hydroxybenzoate + Farnesylfarnesylgeraniol => PPi + H+ + 3-Octaprenyl-4-hydroxybenzoate  (cytosol)
   Genes: ubiA

3. 3-octaprenyl-4-hydroxybenzoate carboxy-lyase, EC 4.1.1.-
   H+ + 3-Octaprenyl-4-hydroxybenzoate => CO2 + 2-Octaprenylphenol  (cytosol)

4. rxn03394, EC 1.14.13.-
   NADPH + O2 + H+ + 2-Octaprenylphenol => H2O + NADP + 2-Octaprenyl-6-hydroxyphenol  (cytosol)
   Genes: ubiB

5. S-adenosyl-L-methionine:3-(all-trans-octaprenyl)benzene-1,2-diol 2-O-methyltransferase, EC 2.1.1.222
   S-Adenosyl-L-methionine + 2-Octaprenyl-6-hydroxyphenol <=> S-Adenosyl-homocysteine + H+ + 2-Octaprenyl-6-methoxyphenol  (cytosol)
   Genes: ubiG

6. 3-demethylubiquinone-9 3-o-methyltransferase, EC 2.1.1.64
   S-Adenosyl-L-methionine + 2-Octaprenyl-3-methyl-5-hydroxy-6-methoxy-1,4-benzoquinone <=> S-Adenosyl-homocysteine + H+ + Ubiquinone-8  (cytosol)
   Genes: ubiG

7. L-Tyrosine:2-oxoglutarate aminotransferase, EC 2.6.1.1, 2.6.1.5, 2.6.1.57
   L-Glutamate + p-hydroxyphenylpyruvate => 2-Oxoglutarate + L-Tyrosine  (cytosol)

8. rxn03397_c0, EC 2.1.1.201
   S-Adenosyl-L-methionine + 2-Octaprenyl-6-methoxy-1,4-benzoquinone => S-Adenosyl-homocysteine + H+ + 2-Octaprenyl-3-methyl-6-methoxy-1,4-benzoquinone  (cytosol)

9. 2-Octaprenyl-3-methyl-6-methoxy-1,4-benzoquinone ,NADPH2:oxygen oxidoreductase, EC 1.14.13.-
   NADPH + O2 + H+ + 2-Octaprenyl-3-methyl-6-methoxy-1,4-benzoquinone => H2O + NADP + 2-Octaprenyl-3-methyl-5-hydroxy-6-methoxy-1,4-benzoquinone  (cytosol)

10. Chorismate hydroxymutase, EC 5.4.4.2, 5.4.99.6
   Chorismate => Isochorismate  (cytosol)

11. trans-cinnamate,NADPH:oxygen oxidoreductase (4-hydroxylating), EC 1.14.13.11
   H2O + NADP + 4-Coumarate => NADPH + O2 + H+ + (E)-Cinnamate  (cytosol)

12. (1R,6R)-6-hydroxy-2-succinylcyclohexa-2,4-diene-1-carboxylate hydrolyase (2-succinylbenzoate-forming), EC 4.2.1.113
   SHCHC => H2O + Succinylbenzoate  (cytosol)

13. O-Succinylbenzoate:CoA ligase (AMP-forming), EC 6.2.1.26
   ATP + CoA + Succinylbenzoate => PPi + AMP + H+ + Succinylbenzoyl-CoA  (cytosol)

14. O-Succinylbenzoyl-CoA 1,4-dihydroxy-2-naphthoate-lyase, EC 4.1.3.36
   Succinylbenzoyl-CoA => CoA + 1-4-Dihydroxy-2-naphthoate  (cytosol)